Secondary metabolism > terpenoids > isoprenyl diphosphate biosynthesis
Sorghum bicolor, MapMan bin assignment (PLAZA 5.0)

Identifier: 9.1.3
Parent bin: Secondary metabolism > terpenoids
Child terms with annotated genes: Secondary metabolism > terpenoids > isoprenyl diphosphate biosynthesis > geranyl diphosphate synthase complex (1); Secondary metabolism > terpenoids > isoprenyl diphosphate biosynthesis > farnesyl diphosphate synthase (3); Secondary metabolism > terpenoids > isoprenyl diphosphate biosynthesis > isoprenyl diphosphate synthase (IDS) (3)

Secondary metabolism > terpenoids > isoprenyl diphosphate biosynthesis > geranyl diphosphate synthase complex (1):
- LOC8076053 (heterodimeric geranylgeranyl pyrophosphate synthase small subunit, chloroplastic)

Secondary metabolism > terpenoids > isoprenyl diphosphate biosynthesis > farnesyl diphosphate synthase (3):
LOC8068071, LOC8061092, LOC8080492

Secondary metabolism > terpenoids > isoprenyl diphosphate biosynthesis > isoprenyl diphosphate synthase (IDS) (3):
LOC8085070 LOC8058355 LOC8076053
